Atf4
Organism: Rattus norvegicus (translated from human by orthology)
Identifier: Q9ES19
Protein name: Cyclic AMP-dependent transcription factor ATF-4

Regulation collected from pathway and interaction resources:
- Trib3 (Tribbles homolog 3) acts on Atf4 [HINT, HPRD, HuRI, InnateDB, IntAct, Lit-BM-17, PhosphoPoint, SPIKE; PMID 12743605, 18276110, 18408768, 25910212, 25416956, 20211142, 32296183, 17145710]
- Rps6ka3 activates Atf4 [PhosphoPoint, PhosphoSite, REACH, RLIMS-P, SIGNOR, Sparser, Wang, iPTMnet, phosphoELM; PMID 15109498, 22052162, 23975372, 27321283]
- A6I636 activates Atf4 [DOMINO, HINT, IntAct, Lit-BM-17, SPIKE, Wang; PMID 16343488, 20102225, 23661758]
- Ep300 acts on Atf4 [HINT, iPTMnet; PMID 10350644, 14630807, 16219772]
- Eif2ak3 (Eukaryotic translation initiation factor 2-alpha kinase 3) activates Atf4 [SPIKE; PMID 15550948, 19029953]
- A6JVI7 activates Atf4 [KEGG, SPIKE; PMID 18471544]
- Csnk2a1 (Casein kinase II subunit alpha) inhibits Atf4 [PhosphoSite, SIGNOR; PMID 23123191]
- Csnk2b (Casein kinase II subunit beta) inhibits Atf4 [PhosphoSite, SIGNOR; PMID 23123191]
- Dapk3 (Death-associated protein kinase 3) acts on Atf4 [HPRD, PhosphoPoint; PMID 9488481]
- Ncoa3 activates Atf4 [SIGNOR; PMID 31066068]
- Ret (Proto-oncogene tyrosine-protein kinase receptor Ret) inhibits Atf4 [PhosphoSite, SIGNOR, iPTMnet; PMID 25795775]
- Rps6ka2 activates Atf4 [Wang, phosphoELM; PMID 15109498]
- Signalling regulators without a cited paper, each activates Atf4: A6IKR9, A6JJS2, Camk1, Camk1d, Camk1g, Camk2a, Camk2g, Camk4, Mapk1, Mapk11, Mapk12, Mapk3 [KEGG-MEDICUS]; A6JJR8, Eif2s1 [KEGG, KEGG-MEDICUS]; Fgf13, Prkacb, Prkx, Rps6ka1 [Wang]; Mapkapk2, Mapkapk3, Mknk2, Prkaca, Rps6ka6 [KEGG, Wang]; Rps6ka4, Rps6ka5 [KEGG, KEGG-MEDICUS, Wang]
- Signalling regulators without a cited paper, each inhibits Atf4: Gsk3b [Wang]
- Ddit3 induces transcription of Atf4 [ExTRI, KEGG; PMID 15775988, 18396163, 18940792, 24308964]
- Nfe2l2 (Nuclear factor erythroid 2-related factor 2) induces transcription of Atf4 [ExTRI, Pavlidis2021; PMID 20185790, 21087962, 23618921]
- Myc (Myc proto-oncogene protein) induces transcription of Atf4 [DoRothEA-A, ENCODE-proximal, ExTRI, HTRI, HTRIdb, NTNU.Curated, RegNetwork, TRED, DoRothEA confidence A; PMID 12695333, 23612979]
- Trib3 (Tribbles homolog 3) represses transcription of Atf4 [TRRUST; PMID 15781252, 17707795]
- A0A0G2JSI8 regulates transcription of Atf4 [HTRIdb; PMID 20610535]
- Clock induces transcription of Atf4 [Pavlidis2021; PMID 17297441]
- Creb1 (Cyclic AMP-responsive element-binding protein 1) induces transcription of Atf4 [ExTRI, NTNU.Curated; PMID 15888447]
- Eif2s1 (Eukaryotic translation initiation factor 2 subunit 1) represses transcription of Atf4 [SIGNOR; PMID 27629041]
- Hdac4 (Histone deacetylase 4) induces transcription of Atf4 [TRRUST; PMID 24308964]
- Irf7 induces transcription of Atf4 [TRRUST, DoRothEA confidence D; PMID 21148039]
- Phosphorylation at Thr117 by Ret [PhosphoSite, SIGNOR; PMID 25795775]
- Phosphorylation at Ser215 by Csnk2b [PhosphoSite, SIGNOR; PMID 23123191]; Csnk2a1 [PhosphoSite, SIGNOR; PMID 23123191]
- Phosphorylation at Ser246 by Rps6ka3 [KEA, PhosphoSite, REACH, RLIMS-P, SIGNOR, Sparser, phosphoELM; PMID 15109498, 27321283]; Rps6ka2 [phosphoELM; PMID 15109498]
- Phosphorylation at Ser253 by Rps6ka3 [PhosphoSite]
- Binding partners, no direction known: A0A8I6AJ02 [KEGG]; A6HBJ8 [HINT, Lit-BM-17; PMID 17684156, 21951999]; A6IEA5 [HuRI, InnateDB, IntAct; PMID 25416956, 32296183]; A6JEW1 [HuRI, InnateDB, IntAct; PMID 25416956, 32296183]; A6K5K2 [KEGG]; A6KRY6 [HPRD, SPIKE; PMID 16189514]; Atf3 [BioGRID, DIP, HINT, IntAct, Lit-BM-17, SPIKE; PMID 19164757, 20102225, 23661758, 16189514]; Atf4 [IntAct, Lit-BM-17; PMID 16343488, 23661758]; Batf [IntAct, SPIKE; PMID 20102225, 23661758, 16189514]; Bfsp2 [HINT, HuRI, InnateDB, IntAct; PMID 25910212, 25416956, 29892012, 31515488, 32296183]; Btrc [BioGRID, HINT, HuRI, InnateDB, IntAct, LMPID, Lit-BM-17; PMID 18052253, 11238952, 19053519, 26871637, 25416956, 21988832, 29892012, 31515488, 32296183, 16219772, 26091241]; Cebpz [KEGG]; D4AAV8 [HPRD, HuRI, InnateDB, IntAct; PMID 16169070, 25416956, 29892012, 31515488, 32296183]; Disc1 [HINT, HPRD, SPIKE; PMID 12812986, 14623284, 17145710]; F7F6U3 [HPRD, SPIKE; PMID 9295363, 16189514]; Fos [DIP, HINT, IntAct, Lit-BM-17, SPIKE; PMID 1827203, 20102225, 23661758, 25241761, 16189514]; Fosl1 [DIP, Lit-BM-17, SPIKE; PMID 1827203, 23661758]; Gabbr2 [HPRD, SPIKE; PMID 11087824, 16189514]; Gps2 [HPRD, HuRI, InnateDB, IntAct, SPIKE; PMID 16189514, 25416956, 29892012, 32296183]; Jun [DIP, HINT, HPRD, IntAct, Lit-BM-17, SPIKE; PMID 1827203, 20936779, 23661758, 25241761]; Ldoc1 [HPRD, InnateDB, IntAct, SPIKE; PMID 16189514, 25416956, 29892012, 31515488]; Ndc80 [HuRI, InnateDB, IntAct; PMID 25416956, 29892012, 31515488, 32296183]; Nfe2l1 [HPRD, SPIKE; PMID 11025215, 16189514]; Nfe2l2 [HPRD, IntAct, SPIKE; PMID 11274184, 23661758, 26700459, 32911434, 16189514]; Polr2c [HPRD, IntAct, Lit-BM-17, SPIKE; PMID 12860379, 16189514]; Ppargc1b [KEGG]; Ptcd3 [HPRD, SPIKE; PMID 16189514, 17145710]; Snap29 [HINT, Lit-BM-17; PMID 26359495, 21988832]; Ttr [HPRD, IntAct, SPIKE; PMID 16189514, 29892012, 31515488]; Ucp1 [KEGG]